One subsystem of Citrobacter_sedlakii_119_SEED_model (linsalrob/PyFBA), a genome-scale metabolic model of Citrobacter sedlakii: 8 reactions.
The model file names no subsystems; reactions are grouped by the subsystem or pathway that their identifiers have in BiGG, VMH, KEGG or MetaCyc, so a group may be only a fragment of its pathway.

1. 4-Carboxymuconolactone carboxy-lyase, EC 4.1.1.44
   H+ + 4-Carboxymuconolactone -> 3-oxoadipate-enol-lactone + CO2  (cytosol)
   Genes: unknown gene

2. 4-Carboxymethylbut-3-en-4-olide enol-lactonohydrolase, EC 3.1.1.24
   3-oxoadipate-enol-lactone + H2O -> 3-Oxoadipate + H+  (cytosol)
   Genes: unknown gene

3. Protocatechuate:oxygen 3,4-oxidoreductase (decyclizing), EC 1.13.11.3
   Protocatechuate + O2 -> 2 H+ + 3-Carboxy-cis,cis-muconate  (cytosol)
   Genes: unknown gene

4. 2-Carboxy-2,5-dihydro-5-oxofuran-2-acetate lyase (decyclizing), EC 5.5.1.2
   4-Carboxymuconolactone <-> H+ + 3-Carboxy-cis,cis-muconate  (cytosol)
   Genes: unknown gene

5. rxn03898, EC 1.14.12.10
   H+ + Benzoate + O2 + NADPH -> NADP + cis-1,2-dihydroxybenzoate  (cytosol)
   Genes: unknown gene

6. cis-1,2-dihydroxycyclohexa-3,5-diene-1-carboxylate:NAD+, EC 1.3.1.25
   NAD + cis-1,2-dihydroxybenzoate -> Catechol + CO2 + NADH  (cytosol)
   Genes: unknown gene

7. Catechol:oxygen 1,2-oxidoreductase(decyclizing), EC 1.13.11.1
   Catechol + O2 -> 2 H+ + cis,cis-Muconate  (cytosol)
   Genes: unknown gene

8. benzoate 1,2-dioxygenase, EC 1.14.12.10
   H+ + NADH + Benzoate + O2 -> NAD + cis-1,2-dihydroxybenzoate  (cytosol)
   Genes: unknown gene

Subsystem: Benzoate degradation